TCA cycle in Rhodocytophaga rosea 172606-1

Genome GCF_010119975.1 (Bacteroidota); 12 of 16 orthologous groups present.

- GltA, Citrate synthase (COG0372; EC 2.3.3.16): GXP67_RS33255 (WP_162447109.1, 428 aa)
- AcnA, Aconitase A (COG1048; EC 4.2.1.3): GXP67_RS13815 (WP_162443652.1, 761 aa)
- Icd, Isocitrate dehydrogenase (COG0538; EC 1.1.1.42): GXP67_RS26310 (WP_262890456.1, 310 aa), GXP67_RS37860 (WP_262890457.1, 103 aa)
- LeuB, Isocitrate dehydrogenase (COG0473; EC 1.1.1.42): GXP67_RS12170 (WP_162443366.1, 491 aa), GXP67_RS30835 (WP_162446697.1, 367 aa), GXP67_RS32450 (WP_162446961.1, 358 aa), GXP67_RS34295 (WP_162447299.1, 482 aa)
- SucA, 2-oxoglutarate dehydrogenase complex, dehydrogenase (E1) component (COG0567; EC 1.2.4.2): GXP67_RS17960 (WP_162444403.1, 921 aa)
- SucD, Succinyl-CoA synthetase, alpha subunit (COG0074; EC 6.2.1.5): GXP67_RS08135 (WP_162442677.1, 291 aa)
- SucC, Succinyl-CoA synthetase, beta subunit (COG0045; EC 6.2.1.5): GXP67_RS35245 (WP_162447473.1, 406 aa)
- SdhA, Succinate dehydrogenase, flavoprotein subunit (COG1053; EC 1.3.5.1): GXP67_RS07555 (WP_162442575.1, 637 aa), GXP67_RS21300 (WP_162444995.1, 758 aa)
- SdhB/FrdB, Succinate dehydrogenase, Fe-S protein subunit (COG0479; EC 1.3.5.1): GXP67_RS07560 (WP_162442576.1, 248 aa)
- FumC, Fumarase hydratase, class II (COG0114; EC 4.2.1.2): GXP67_RS22815 (WP_162445247.1, 464 aa)
- Mdh, Malate dehydrogenase (COG0039; EC 1.1.1.37): GXP67_RS10340 (WP_162443059.1, 313 aa), GXP67_RS25690 (WP_162445770.1, 313 aa)
- AllD, Malate dehydrogenase (COG2055; EC 1.1.1.37): GXP67_RS21260 (WP_162444989.1, 360 aa), GXP67_RS33200 (WP_162447099.1, 334 aa)
Not found in this genome: AcnB (COG1049), IcdM (COG2838), TtdA (COG1951), FumA (COG1838)
